Pyrimidine metabolism - Lentilactobacillus laojiaonis
KEGG pathway llao00240
Organism: Lentilactobacillus laojiaonis (Prokaryotes > Bacteria > Bacilli > Lentilactobacillus)
Derived from the reference map by orthology, which does not show that the pathway is active here.
Only part of this genome's gene assignments is listed here.
Class: Metabolism > Nucleotide metabolism

Pyrimidine ribonucleotide biosynthesis, UMP => UDP/UTP,CDP/CTP (module M00052, partly present)
(1) UMP <=> UDP. ATP + UMP <=> ADP + UDP (R00158, EC 2.7.4.22). Catalysed by uridylate kinase: pyrH (LHL71_03710).
(2) UDP <=> UTP. Reaction R00156.
(3) UTP => CTP. ATP + UTP + Ammonia <=> ADP + Orthophosphate + CTP (R00571, EC 6.3.4.2). Catalysed by CTP synthase: LHL71_05200. Alternatively: ATP + UTP + L-Glutamine + H2O <=> ADP + Orthophosphate + CTP + L-Glutamate (R00573, EC 6.3.4.2). Catalysed by CTP synthase: LHL71_05200.
(4) CTP <=> CDP. Reaction R00570.

Further reactions
  L-Glutamine => Carbamoyl phosphate. 2 ATP + L-Glutamine + HCO3- + H2O <=> 2 ADP + Orthophosphate + L-Glutamate + Carbamoyl phosphate (R00575, EC 6.3.5.5). Catalysed by carbamoyl-phosphate synthase large subunit: LHL71_03175; carbamoyl-phosphate synthase small subunit: LHL71_03180.
  dUTP => dUMP. dUTP + H2O <=> dUMP + Diphosphate (R02100, EC 3.6.1.23). Catalysed by dUTP diphosphatase: LHL71_04850.
  dTMP => dTDP. ATP + dTMP <=> ADP + dTDP (R02094, EC 2.7.4.9). Catalysed by dTMP kinase: tmk (LHL71_04720).
  Uracil => UMP. UMP + Diphosphate <=> Uracil + 5-Phospho-alpha-D-ribose 1-diphosphate (R00966, EC 2.4.2.9). Catalysed by uracil phosphoribosyltransferase: upp (LHL71_04225); pyrimidine operon attenuation protein / uracil phosphoribosyltransferase: pyrR (LHL71_03185).
  Uridine => UMP. ATP + Uridine <=> ADP + UMP (R00964, EC 2.7.1.48). Catalysed by uridine kinase: udk (LHL71_02595).
  Uridine => UMP. UTP + Uridine <=> UDP + UMP (R00967). Catalysed by uridine kinase: udk.
  Uridine => UMP. GTP + Uridine <=> GDP + UMP (R00968, EC 2.7.1.48). Catalysed by uridine kinase: udk.
  Uridine => UMP. ITP + Uridine <=> IDP + UMP (R00970). Catalysed by uridine kinase: udk.
  Uridine => UMP. dGTP + Uridine <=> dGDP + UMP (R01880). Catalysed by uridine kinase: udk.
  Uridine => UMP. dTTP + Uridine <=> dTDP + UMP (R02097). Catalysed by uridine kinase: udk.
  Uridine => UMP. dCTP + Uridine <=> dCDP + UMP (R02327). Catalysed by uridine kinase: udk.
  Uridine => UMP. dUTP + Uridine <=> dUDP + UMP (R02332). Catalysed by uridine kinase: udk.
  dUMP => dUDP. ATP + dUMP <=> ADP + dUDP (R02098, EC 2.7.4.9). Catalysed by dTMP kinase: tmk.
  Deoxyuridine => dUMP. ATP + Deoxyuridine <=> ADP + dUMP (R02099, EC 2.7.1.21). Catalysed by thymidine kinase: LHL71_04250.
  Thymidine => dTMP. ATP + Thymidine <=> ADP + dTMP (R01567, EC 2.7.1.21). Catalysed by thymidine kinase: LHL71_04250.
  Cytidine => CMP. ATP + Cytidine <=> ADP + CMP (R00513, EC 2.7.1.48). Catalysed by uridine kinase: udk.
  Cytidine => CMP. UTP + Cytidine <=> UDP + CMP (R00516). Catalysed by uridine kinase: udk.
  CMP <=> CDP. ATP + CMP <=> ADP + CDP (R00512, EC 2.7.4.25). Catalysed by CMP/dCMP kinase: cmk (LHL71_03390).
  dCMP <=> dCDP. ATP + dCMP <=> ADP + dCDP (R01665, EC 2.7.4.25). Catalysed by CMP/dCMP kinase: cmk.
  Cytidine => CMP. GTP + Cytidine <=> GDP + CMP (R00517, EC 2.7.1.48). Catalysed by uridine kinase: udk.
  Cytidine => CMP. dATP + Cytidine <=> dADP + CMP (R01548). Catalysed by uridine kinase: udk.
  Cytidine => CMP. dGTP + Cytidine <=> dGDP + CMP (R02091). Catalysed by uridine kinase: udk.
  Cytidine => CMP. dCTP + Cytidine <=> dCDP + CMP (R02371). Catalysed by uridine kinase: udk.
  Cytidine => CMP. dUTP + Cytidine <=> dUDP + CMP (R02372). Catalysed by uridine kinase: udk.
  2',3'-Cyclic UMP => 3'-UMP. 2',3'-Cyclic UMP + H2O <=> 3'-UMP (R03538, EC 3.1.4.16). Catalysed by 2',3'-cyclic-nucleotide 2'-phosphodiesterase / 3'-nucleotidase: LHL71_06060; 2',3'-cyclic-nucleotide 2'-phosphodiesterase: LHL71_03990.
  3'-UMP => Uridine. 3'-UMP + H2O <=> Uridine + Orthophosphate (R01877, EC 3.1.3.6). Catalysed by 2',3'-cyclic-nucleotide 2'-phosphodiesterase / 3'-nucleotidase: LHL71_06060.
  2',3'-Cyclic CMP => 3'-CMP. 2',3'-Cyclic CMP + H2O <=> 3'-CMP (R03929, EC 3.1.4.16). Catalysed by 2',3'-cyclic-nucleotide 2'-phosphodiesterase / 3'-nucleotidase: LHL71_06060; 2',3'-cyclic-nucleotide 2'-phosphodiesterase: LHL71_03990.
  3'-CMP => Cytidine. 3'-CMP + H2O <=> Cytidine + Orthophosphate (R02370, EC 3.1.3.6). Catalysed by 2',3'-cyclic-nucleotide 2'-phosphodiesterase / 3'-nucleotidase: LHL71_06060.
